D-glucarate degradation in Acinetobacter pittii PHEA-2

Class: Carbohydrate acid metabolism. Proteins placed by automatic annotation (unreviewed entries).

Sub-pathway: 2,5-dioxopentanoate from D-glucarate
Step 1 of 2: glucarate dehydratase (EC 4.2.1.40). Genes: gudD (BDGL_000380, F0KHL8)
  D-glucarate = 5-dehydro-4-deoxy-D-glucarate + H2O [RHEA:14573]
Step 2 of 2: 5-dehydro-4-deoxyglucarate dehydratase (EC 4.2.1.41). Genes: BDGL_000381 (F0KHL9)
  5-dehydro-4-deoxy-D-glucarate + H(+) = 2,5-dioxopentanoate + CO2 + H2O [RHEA:24608]
